Organism: Marchantia polymorpha subsp. ruderalis. Proteins placed by automatic annotation (unreviewed entries).

Member: glutathione gamma-glutamate hydrolase (EC 3.4.19.13); gamma-glutamyltransferase (EC 2.3.2.2). Genes: AXG93_2727s1110 (A0A176VEI1)
  an S-substituted glutathione + H2O = an S-substituted L-cysteinylglycine + L-glutamate [RHEA:59468]
  an N-terminal (5-L-glutamyl)-[peptide] + an alpha-amino acid = 5-L-glutamyl amino acid + an N-terminal L-alpha-aminoacyl-[peptide] [RHEA:23904]
  glutathione + H2O = L-cysteinylglycine + L-glutamate [RHEA:28807]

Pathway: glutathione metabolism (sulfur metabolism) in Marchantia polymorpha subsp. ruderalis.
